Pathway: C5-Branched dibasic acid metabolism - Alterisphingorhabdus coralli
KEGG pathway acoa00660
Organism: Alterisphingorhabdus coralli (Prokaryotes > Bacteria > Alphaproteobacteria > Alterisphingorhabdus)
Derived from the reference map by orthology, which does not show that the pathway is active here.
Only part of this genome's gene assignments is listed here.
Class: Metabolism > Carbohydrate metabolism

[Reactions]
* (R)-2-Methylmalate <=> 2-Methylmaleate. (R)-2-Methylmalate <=> 2-Methylmaleate + H2O (R03896, EC 4.2.1.35). Catalysed by 3-isopropylmalate/(R)-2-methylmalate dehydratase small subunit: leuD (RB602_01195), leuD (RB602_12395).
* 2-Methylmaleate <=> D-erythro-3-Methylmalate. 2-Methylmaleate + H2O <=> D-erythro-3-Methylmalate (R03898, EC 4.2.1.35). Catalysed by 3-isopropylmalate/(R)-2-methylmalate dehydratase small subunit: leuD.
* D-erythro-3-Methylmalate <=> 2-Oxobutanoate. 2-Oxobutanoate + CO2 + NADH + H+ <=> D-erythro-3-Methylmalate + NAD+ (R00994, EC 1.1.1.85). Catalysed by 3-isopropylmalate dehydrogenase: leuB (RB602_08235).
* Pyruvate => (S)-2-Acetolactate. (S)-2-Acetolactate + CO2 <=> 2 Pyruvate (R00226, EC 2.2.1.6). Catalysed by acetolactate synthase I/II/III large subunit: RB602_10630, RB602_12860; acetolactate synthase I/III small subunit: ilvN (RB602_10635).
* Itaconate <=> Itaconyl-CoA. ATP + Itaconate + CoA <=> ADP + Orthophosphate + Itaconyl-CoA (R02404, EC 6.2.1.5). Catalysed by succinyl-CoA synthetase alpha subunit: sucD (RB602_05960); succinyl-CoA synthetase beta subunit: sucC (RB602_03190).
